Naphthalene degradation - Janthinobacterium tructae
KEGG pathway jas00626
Organism: Janthinobacterium tructae (Prokaryotes > Bacteria > Betaproteobacteria > Janthinobacterium)
Derived from the reference map by orthology, which does not show that the pathway is active here.
Class: Metabolism > Xenobiotics biodegradation and metabolism

## Reactions
  1-Hydroxymethylnaphthalene => 1-Naphthaldehyde. 1-Hydroxymethylnaphthalene + NAD+ <=> 1-Naphthaldehyde + NADH + H+ (R06917, EC 1.1.1.1). Catalysed by S-(hydroxymethyl)glutathione dehydrogenase / alcohol dehydrogenase: FJQ89_21170, FJQ89_22170; alcohol dehydrogenase, propanol-preferring: FJQ89_02740, FJQ89_04980.
  (2-Naphthyl)methanol => 2-Naphthaldehyde. (2-Naphthyl)methanol + NAD+ <=> 2-Naphthaldehyde + NADH + H+ (R06927, EC 1.1.1.1). Catalysed by S-(hydroxymethyl)glutathione dehydrogenase / alcohol dehydrogenase: FJQ89_21170, FJQ89_22170; alcohol dehydrogenase, propanol-preferring: FJQ89_02740, FJQ89_04980.
